SLC26A10P: predicted functional interactions
Reactome functional interaction network. Organism: Homo sapiens.

SLC26A10P has a predicted functional interaction (classifier score) with SLC26A11 (0.92), SLC26A5 (0.90), SLC26A7 (0.90).